Gluconeogenesis in Lentibacillus halodurans

Class: Carbohydrate biosynthesis. Proteins placed by automatic annotation (unreviewed entries).

Member: glucose-6-phosphate isomerase (EC 5.3.1.9). Genes: pgi (SAMN04488072_103244, A0A1I0WSQ8)
  alpha-D-glucose 6-phosphate = beta-D-fructose 6-phosphate [RHEA:11816]
Member: triose-phosphate isomerase (EC 5.3.1.1). Genes: tpiA (SAMN04488072_103127, A0A1I0WNR2)
  D-glyceraldehyde 3-phosphate = dihydroxyacetone phosphate [RHEA:18585]
Member: phosphoenolpyruvate carboxykinase (ATP) (EC 4.1.1.49). Genes: pckA (SAMN04488072_103268, A0A1I0WT62)
  oxaloacetate + ATP = phosphoenolpyruvate + ADP + CO2 [RHEA:18617]
Member: L-serine ammonia-lyase (EC 4.3.1.17). Genes: SAMN04488072_109119 (A0A1I0Z3V5)
  L-serine = pyruvate + NH4(+) [RHEA:19169]
